Organism: Emiliania huxleyi CCMP1516. Proteins placed by automatic annotation (unreviewed entries).

Other members. Genes: EMIHUDRAFT_470315 (A0A0D3J110)

Pathway: prephenate biosynthesis (metabolic intermediate biosynthesis) in Emiliania huxleyi CCMP1516.
